Prephenate biosynthesis in Pseudomonas brassicacearum

Class: Metabolic intermediate biosynthesis. Proteins placed by automatic annotation (unreviewed entries).

Sub-pathway: prephenate from chorismate
Step 1 of 1: chorismate mutase (EC 5.4.99.5). Genes: BK659_04735 (A0A423HC88), BK660_02895 (A0A423IGQ8)
  chorismate = prephenate [RHEA:13897]
Step 1 of 1: chorismate mutase (EC 5.4.99.5); prephenate dehydratase (EC 4.2.1.51). Genes: BK659_20785 (A0A423H3C9), BK660_06660 (A0A423IC24)
  chorismate = prephenate [RHEA:13897]
  prephenate + H(+) = 3-phenylpyruvate + CO2 + H2O [RHEA:21648]
